Pathway: Ascorbate and aldarate metabolism - Rhodomicrobium vannielii
KEGG pathway rva00053
Organism: Rhodomicrobium vannielii (Prokaryotes > Bacteria > Alphaproteobacteria > Rhodomicrobium)
Derived from the reference map by orthology, which does not show that the pathway is active here.
Class: Metabolism > Carbohydrate metabolism

[UDP-GlcA/GalA biosynthesis, UDP-Glc => UDP-GlcA => UDP-GalA (module M00999, complete in this genome)]
Step 1: UDP-glucose => UDP-glucuronate. UDP-glucose + H2O + 2 NAD+ <=> UDP-glucuronate + 2 NADH + 2 H+ (R00286, EC 1.1.1.22). Catalysed by UDPglucose 6-dehydrogenase: Rvan_2278.
Step 2: UDP-glucuronate <=> UDP-D-galacturonate (R01385, EC 5.1.3.6). Catalysed by UDP-glucuronate 4-epimerase: Rvan_0185, Rvan_0401.

[Further reactions]
GDP-mannose <=> GDP-L-galactose (R00889, EC 5.1.3.18). Catalysed by GDP-D-mannose 3', 5'-epimerase: Rvan_0027.
GDP-mannose <=> GDP-L-gulose (R07672, EC 5.1.3.18). Catalysed by GDP-D-mannose 3', 5'-epimerase: Rvan_0027.
GDP-L-gulose <=> GDP-L-galactose (R07673, EC 5.1.3.-). Catalysed by GDP-D-mannose 3', 5'-epimerase: Rvan_0027.

[Modules complete in this genome]
UDP-GlcA/GalA biosynthesis, UDP-Glc => UDP-GlcA => UDP-GalA (M00999)
